One subsystem of EMBL GEMs Buchnera aphidicola str Bp Baizongia pistaciae, a genome-scale metabolic model of Buchnera aphidicola str Bp Baizongia pistaciae: 14 reactions and 1 gene.
The model file names no subsystems; reactions are grouped by the subsystem or pathway that their identifiers have in BiGG, VMH, KEGG or MetaCyc, so a group may be only a fragment of its pathway.

1. LalaDgluMdap (tripeptide) transport via diffusion (extracellular to periplasm)
   L-alanine-D-glutamate-meso-2,6-diaminoheptanedioate [extracellular space] ⇌ L-alanine-D-glutamate-meso-2,6-diaminoheptanedioate [periplasm]

2. LalaDgluMdapDala (pentapeptide) transport via diffusion (extracellular to periplasm)
   L-alanine-D-glutamate-meso-2,6-diaminoheptanedioate-D-alanine [extracellular space] ⇌ L-alanine-D-glutamate-meso-2,6-diaminoheptanedioate-D-alanine [periplasm]

3. Aminoimidazole riboside transport via diffusion extracellular to periplasm
   Aminoimidazole-riboside [extracellular space] ⇌ Aminoimidazole-riboside [periplasm]

4. D-alanyl-D-alanine (DalaDala) transport via diffusion (extracellular to periplasm)
   D-Alanyl-D-alanine [extracellular space] ⇌ D-Alanyl-D-alanine [periplasm]

5. GlcNAc-anhMurNAc transport via diffusion (extracellular to periplasm)
   N-Acetyl-D-glucosamine(anhydrous)N-Acetylmuramic acid [extracellular space] ⇌ N-Acetyl-D-glucosamine(anhydrous)N-Acetylmuramic acid [periplasm]

6. D-Alanine transport via diffusion (extracellular to periplasm)
   D-Alanine [extracellular space] ⇌ D-Alanine [periplasm]

7. Glucose transport via diffusion (extracellular to periplasm)
   D-Glucose [extracellular space] ⇌ D-Glucose [periplasm]

8. Glutathione transport via diffusion (extracellular to periplasm)
   Reduced glutathione [extracellular space] ⇌ Reduced glutathione [periplasm]

9. H2O transport via diffusion (extracellular to periplasm)
   H2O [extracellular space] ⇌ H2O [periplasm]
   Genes: WP_011091408.1 (can also be spontaneous)

10. Ammonia transport via diffusion (extracellular to periplasm)
   Ammonium [extracellular space] ⇌ Ammonium [periplasm]
   Genes: none (spontaneous)

11. Nitrite transport via diffusion (extracellular to periplasm)
   Nitrite [extracellular space] ⇌ Nitrite [periplasm]

12. Ornithine transport via diffusion (extracellular to periplasm)
   Ornithine [extracellular space] ⇌ Ornithine [periplasm]

13. L-Prolinylglycine transport via diffusion (extracellular to periplasm)
   L-Prolinylglycine [extracellular space] ⇌ L-Prolinylglycine [periplasm]

14. Putrescine transport via diffusion (extracellular to periplasm)
   Putrescine [extracellular space] ⇌ Putrescine [periplasm]

Subsystem: Transport, Outer Membrane Porin